A KEGG organism pathway
Organism: Octadecabacter antarcticus (Prokaryotes > Bacteria > Alphaproteobacteria > Octadecabacter)
The steps and any description are KEGG's general ones. This genome's genes are matched to them by orthology.

Reaction sequence 1 (genes listed for only part of it):
(1) Chorismate <=> 4-Hydroxybenzoate. Reaction R01302. No gene is listed for this step.
(2) 4-Hydroxybenzoate + all-trans-Polyprenyl diphosphate => 4-Hydroxy-3-polyprenylbenzoate. all-trans-Polyprenyl diphosphate + 4-Hydroxybenzoate <=> 4-Hydroxy-3-polyprenylbenzoate + Diphosphate (R05000, EC 2.5.1.39). Catalysed by 4-hydroxybenzoate polyprenyltransferase: OAN307_c02070.
(3) 4-Hydroxy-3-polyprenylbenzoate => 2-Polyprenylphenol. Reaction R04985. No gene is listed for this step.
(4) 2-Polyprenylphenol => 2-Polyprenyl-6-hydroxyphenol. Reaction R08768. No gene is listed for this step.
(5) 2-Polyprenyl-6-hydroxyphenol => 2-Polyprenyl-6-methoxyphenol. 2-Polyprenyl-6-hydroxyphenol + S-Adenosyl-L-methionine <=> 2-Polyprenyl-6-methoxyphenol + S-Adenosyl-L-homocysteine (R08769, EC 2.1.1.222). Catalysed by 2-polyprenyl-6-hydroxyphenyl methylase / 3-demethylubiquinone-9 3-methyltransferase: ubiG2 (OAN307_c44600), ubiG4 (OAN307_c46760), ubiG1 (OAN307_c35270), ubiG3 (OAN307_c45120).
(6) 2-Polyprenyl-6-methoxyphenol => 2-Methoxy-6-all-trans-polyprenyl-1,4-benzoquinol. 2-Polyprenyl-6-methoxyphenol + Oxygen <=> 2-Methoxy-6-all-trans-polyprenyl-1,4-benzoquinol + H2O (R12658, EC 1.14.13.-). Catalysed by 2-octaprenyl-6-methoxyphenol hydroxylase: OAN307_c16980, OAN307_c47490.
(7) 2-Methoxy-6-all-trans-polyprenyl-1,4-benzoquinol => 5-Methoxy-2-methyl-3-(all-trans-polyprenyl)benzene-1,4-diol. S-Adenosyl-L-methionine + 2-Methoxy-6-all-trans-polyprenyl-1,4-benzoquinol <=> S-Adenosyl-L-homocysteine + 5-Methoxy-2-methyl-3-(all-trans-polyprenyl)benzene-1,4-diol (R09737, EC 2.1.1.201). Catalysed by demethylmenaquinone methyltransferase / 2-methoxy-6-polyprenyl-1,4-benzoquinol methylase: ubiE (OAN307_c48750).
(8) 5-Methoxy-2-methyl-3-(all-trans-polyprenyl)benzene-1,4-diol => 3-Demethylubiquinol. Reaction R12067. No gene is listed for this step.
(9) 3-Demethylubiquinol => Ubiquinol. S-Adenosyl-L-methionine + 3-Demethylubiquinol <=> S-Adenosyl-L-homocysteine + Ubiquinol (R12657, EC 2.1.1.64). Catalysed by 2-polyprenyl-6-hydroxyphenyl methylase / 3-demethylubiquinone-9 3-methyltransferase: ubiG2, ubiG4, ubiG1, ubiG3.

Further reactions:
* Demethylmenaquinol => Menaquinol. Demethylmenaquinol + S-Adenosyl-L-methionine <=> Menaquinol + S-Adenosyl-L-homocysteine (R09736, EC 2.1.1.163). Catalysed by demethylmenaquinone methyltransferase / 2-methoxy-6-polyprenyl-1,4-benzoquinol methylase: ubiE.
* Phylloquinone => Phylloquinol. Phylloquinone + NADH + H+ <=> Phylloquinol + NAD+ (R03816, EC 1.6.5.2). Catalysed by NAD(P)H dehydrogenase (quinone): OAN307_c18750.
* Menaquinone => Menaquinol. Menaquinone + H+ + NADH <=> Menaquinol + NAD+ (R02964, EC 1.6.5.2). Catalysed by NAD(P)H dehydrogenase (quinone): OAN307_c18750.
* 2-Polyprenyl-6-methoxyphenol + Oxygen <=> 2-Polyprenyl-6-methoxy-1,4-benzoquinone + H2O (R08773, EC 1.14.13.-). Catalysed by 2-octaprenyl-6-methoxyphenol hydroxylase: OAN307_c16980, OAN307_c47490.
* 2-Polyprenyl-6-methoxy-1,4-benzoquinone + S-Adenosyl-L-methionine <=> 2-Polyprenyl-3-methyl-6-methoxy-1,4-benzoquinone + S-Adenosyl-L-homocysteine (R08774). Catalysed by demethylmenaquinone methyltransferase / 2-methoxy-6-polyprenyl-1,4-benzoquinol methylase: ubiE.

The pathway described above: Ubiquinone and other terpenoid-quinone biosynthesis - Octadecabacter antarcticus
KEGG pathway oat00130
Class: Metabolism > Metabolism of cofactors and vitamins
